# External stimuli response > pathogen > pattern-triggered immunity (PTI) network > fungal elicitor response > protein kinase (PBL27/RLCK185)

Organism: Lonicera japonica
Source: MapMan bin assignment (PLAZA 5.0)

Genes assigned to this bin (2):
- Lj3C1074T8
- Lj6C671G3

Identifier: 26.9.1.2.3
Parent bin: External stimuli response > pathogen > pattern-triggered immunity (PTI) network > fungal elicitor response
